Organism: Brassica oleracea
Source: MapMan bin assignment (PLAZA 5.0)

Subgroup 1 (8):
BolC5t30731H BolC3t20968H BolC1t04519H BolC8t52499H BolC1t00512H BolC8t48879H BolC9t55344H BolC8t49725H

Glucuronoxylan (4):
BolC3t13730H BolC4t23843H BolC4t27252H BolC9t58240H

MapMan bin: Cell wall organisation > hemicellulose > xylan > biosynthesis > glucuronosyltransferase activities
Identifier: 21.2.2.1.2
Parent bin: Cell wall organisation > hemicellulose > xylan > biosynthesis
Child terms with annotated genes: Cell wall organisation > hemicellulose > xylan > biosynthesis > glucuronosyltransferase activities > glucuronosyltransferase (GUX) (8); Cell wall organisation > hemicellulose > xylan > biosynthesis > glucuronosyltransferase activities > glucuronoxylan glucuronosyltransferase (IRX7) (4)
